# Tryptophan metabolism - Papilio xuthus (Asian swallowtail)
KEGG pathway pxu00380
Organism: Papilio xuthus (Asian swallowtail) (Eukaryotes > Animals > Insects > Lepidoptera)
Genes are placed on KEGG's reference pathway by orthology. The organism may not use every step.
Class: Metabolism > Amino acid metabolism

Tryptophan metabolism, tryptophan => kynurenine => 2-aminomuconate (module M00038, partly present):
1) L-Tryptophan => L-Formylkynurenine. L-Tryptophan + Oxygen <=> L-Formylkynurenine (R00678, EC 1.13.11.11). Catalysed by tryptophan 2,3-dioxygenase: vermilion (106120752).
2) L-Formylkynurenine => L-Kynurenine. L-Formylkynurenine + H2O <=> Formate + L-Kynurenine (R01959, EC 3.5.1.9). Catalysed by arylformamidase: 106117409.
3) L-Kynurenine => 3-Hydroxy-L-kynurenine. L-Kynurenine + Oxygen + NADPH + H+ <=> 3-Hydroxy-L-kynurenine + NADP+ + H2O (R01960, EC 1.14.13.9). Catalysed by kynurenine 3-monooxygenase: cn (106128571).
4) 3-Hydroxy-L-kynurenine => 3-Hydroxyanthranilate. 3-Hydroxy-L-kynurenine + H2O <=> 3-Hydroxyanthranilate + L-Alanine (R02668, EC 3.7.1.3). Catalysed by kynureninase: Kynu (106122304).
5) 3-Hydroxyanthranilate => 2-Amino-3-carboxymuconate semialdehyde. Reaction R02665. No gene is listed for this step.
6) 2-Amino-3-carboxymuconate semialdehyde => 2-Aminomuconate semialdehyde. Reaction R04323. No gene is listed for this step.
7) 2-Aminomuconate semialdehyde => 2-Aminomuconate. Reaction R03889. No gene is listed for this step.

Melatonin biosynthesis, animals, tryptophan => serotonin => melatonin (module M00037, partly present):
1) L-Tryptophan => 5-Hydroxy-L-tryptophan. Tetrahydrobiopterin + L-Tryptophan + Oxygen <=> 5-Hydroxy-L-tryptophan + Dihydrobiopterin + H2O (R01814, EC 1.14.16.4). Catalysed by tryptophan 5-monooxygenase: Trhn (106126099).
2) 5-Hydroxy-L-tryptophan => Serotonin. 5-Hydroxy-L-tryptophan <=> Serotonin + CO2 (R02701, EC 4.1.1.28). Catalysed by aromatic-L-amino-acid/L-tryptophan decarboxylase: 106118250, amd (106118354).
3) Serotonin => N-Acetylserotonin. Acetyl-CoA + Serotonin <=> CoA + N-Acetylserotonin (R02911, EC 2.3.1.87). Catalysed by arylalkylamine N-acetyltransferase: 106121608.
4) N-Acetylserotonin => Melatonin. Reaction R03130. No gene is listed for this step.

Further reactions:
L-Tryptophan => Tryptamine. L-Tryptophan <=> Tryptamine + CO2 (R00685, EC 4.1.1.105, 4.1.1.28). Catalysed by aromatic-L-amino-acid/L-tryptophan decarboxylase: 106118250, amd.
3-Hydroxyanthranilate => Cinnavalininate. 2 3-Hydroxyanthranilate + 4 Oxygen <=> Cinnavalininate + 2 Superoxide + 2 Hydrogen peroxide + 2 H+ (R02670, EC 1.11.1.6). Catalysed by catalase: 106121848, 106122028, 106123058, 106125203, Cat (106126337).
Indole-3-acetaldehyde => Indole-3-acetate. Indole-3-acetaldehyde + NAD+ + H2O <=> Indole-3-acetate + NADH + H+ (R02678, EC 1.2.1.3). Catalysed by aldehyde dehydrogenase (NAD+): 106114189, 106115672, 106115993, 106115999, Aldh (106119464), 106125995, 106126004; aldehyde dehydrogenase family 7 member A1: Aldh7A1 (106127152).
L-Formylkynurenine => Formylanthranilate. L-Formylkynurenine + H2O <=> Formylanthranilate + L-Alanine (R03936, EC 3.7.1.3). Catalysed by kynureninase: Kynu.
Formylanthranilate => Anthranilate. Formylanthranilate + H2O <=> Formate + Anthranilate (R00988, EC 3.5.1.9). Catalysed by arylformamidase: 106117409.
L-Kynurenine => Anthranilate. L-Kynurenine + H2O <=> Anthranilate + L-Alanine (R00987, EC 3.7.1.3). Catalysed by kynureninase: Kynu.
L-Kynurenine => 4-(2-Aminophenyl)-2,4-dioxobutanoate. L-Kynurenine + 2-Oxoglutarate <=> 4-(2-Aminophenyl)-2,4-dioxobutanoate + L-Glutamate (R01956, EC 2.6.1.7). Catalysed by kynurenine---oxoglutarate transaminase / cysteine-S-conjugate beta-lyase / glutamine---phenylpyruvate transaminase: Kyat (106117460); kynurenine/2-aminoadipate aminotransferase: 106116343.
3-Hydroxy-L-kynurenine => 4-(2-Amino-3-hydroxyphenyl)-2,4-dioxobutanoate. 3-Hydroxy-L-kynurenine + 2-Oxoglutarate <=> 4-(2-Amino-3-hydroxyphenyl)-2,4-dioxobutanoate + L-Glutamate (R04171, EC 2.6.1.7). Catalysed by kynurenine---oxoglutarate transaminase / cysteine-S-conjugate beta-lyase / glutamine---phenylpyruvate transaminase: Kyat; kynurenine/2-aminoadipate aminotransferase: 106116343.
3-Hydroxykynurenamine => 4,8-Dihydroxyquinoline. 3-Hydroxykynurenamine + Oxygen <=> 4,8-Dihydroxyquinoline + Ammonia + Hydrogen peroxide (R04907, EC 1.4.3.4). Catalysed by monoamine oxidase: shps (106124127).
2-Oxoadipate => Glutaryl-CoA. 2-Oxoadipate + CoA + NAD+ <=> Glutaryl-CoA + CO2 + NADH + H+ (R01933, EC 1.2.1.-). Catalysed by dihydrolipoyl dehydrogenase: DLDH (106125487); 2-oxoglutarate dehydrogenase E2 component (dihydrolipoamide succinyltransferase): 106120020, 106122833; 2-oxoadipate dehydrogenase E1 component: 106122558.
Glutaryl-CoA => Crotonoyl-CoA. Glutaryl-CoA + Electron-transferring flavoprotein <=> Crotonoyl-CoA + Reduced electron-transferring flavoprotein + CO2 (R02488, EC 1.3.8.6). Catalysed by glutaryl-CoA dehydrogenase: 106115930.
Crotonoyl-CoA => (S)-3-Hydroxybutanoyl-CoA. (S)-3-Hydroxybutanoyl-CoA <=> Crotonoyl-CoA + H2O (R03026, EC 4.2.1.17). Catalysed by enoyl-CoA hydratase: Echs1 (106119181); enoyl-CoA hydratase / long-chain 3-hydroxyacyl-CoA dehydrogenase: Mtpalpha (106118328).
(S)-3-Hydroxybutanoyl-CoA => Acetoacetyl-CoA. (S)-3-Hydroxybutanoyl-CoA + NAD+ <=> Acetoacetyl-CoA + NADH + H+ (R01975, EC 1.1.1.35). Catalysed by 3-hydroxyacyl-CoA dehydrogenase: 3HCD (106125613), 106125614.
Acetoacetyl-CoA => Acetyl-CoA. 2 Acetyl-CoA <=> CoA + Acetoacetyl-CoA (R00238, EC 2.3.1.9). Catalysed by acetyl-CoA C-acetyltransferase: Acat1 (106122037).
5-Hydroxy-N-formylkynurenine => 5-Hydroxykynurenine. 5-Hydroxy-N-formylkynurenine + H2O <=> 5-Hydroxykynurenine + Formate (R04911, EC 3.5.1.9). Catalysed by arylformamidase: 106117409.
5-Hydroxykynurenine => 5-Hydroxykynurenamine. 5-Hydroxykynurenamine + CO2 <=> 5-Hydroxykynurenine (R04909, EC 4.1.1.28). Catalysed by aromatic-L-amino-acid/L-tryptophan decarboxylase: 106118250, amd.
5-Hydroxykynurenamine => 4,6-Dihydroxyquinoline. 5-Hydroxykynurenamine + H2O + Oxygen <=> 4,6-Dihydroxyquinoline + Ammonia + Hydrogen peroxide + H2O (R04908, EC 1.4.3.4). Catalysed by monoamine oxidase: shps.
Serotonin => 5-Hydroxyindoleacetaldehyde. Serotonin + H2O + Oxygen <=> 5-Hydroxyindoleacetaldehyde + Ammonia + Hydrogen peroxide (R02908, EC 1.4.3.4). Catalysed by monoamine oxidase: shps.
5-Hydroxyindoleacetaldehyde => 5-Hydroxyindoleacetate. 5-Hydroxyindoleacetaldehyde + NAD+ + H2O <=> 5-Hydroxyindoleacetate + H+ + NADH (R04903, EC 1.2.1.3). Catalysed by aldehyde dehydrogenase (NAD+): 106114189, 106115672, 106115993, 106115999, Aldh, 106125995, 106126004; aldehyde dehydrogenase family 7 member A1: Aldh7A1.
Tryptamine => Indole-3-acetaldehyde. Tryptamine + H2O + Oxygen <=> Indole-3-acetaldehyde + Ammonia + Hydrogen peroxide (R02173, EC 1.4.3.4). Catalysed by monoamine oxidase: shps.
